Organism: Zea mays CML52
Source: MaizeGDB_E2P2_CML52 E2P2 pathway table (computationally predicted pathway/genome database)

Reaction steps:
1. octanoate + ATP + coenzyme A => octanoyl-CoA + AMP + diphosphate (EC 6.2.1.3)
   enzyme: long-chain-fatty-acid--CoA ligase, encoded by Zm00019ab080590, Zm00019ab080620, Zm00019ab090760, Zm00019ab115340, Zm00019ab143760, Zm00019ab147570, Zm00019ab148860, Zm00019ab185810, Zm00019ab186530, Zm00019ab190890, Zm00019ab191950, Zm00019ab191960, Zm00019ab352900, Zm00019ab364050, Zm00019ab375990, Zm00019ab391350, Zm00019ab394380, Zm00019ab397940, Zm00019ab403690, Zm00019ab420260
2. octanoyl-CoA + dioxygen => (2E)-oct-2-enoyl-CoA + hydrogen peroxide (EC 1.3.3.6)
   enzyme: acyl-CoA oxidase, encoded by Zm00019ab017050, Zm00019ab080840, Zm00019ab119660, Zm00019ab139890, Zm00019ab157660, Zm00019ab160340, Zm00019ab235480, Zm00019ab249370, Zm00019ab363670, Zm00019ab366890, Zm00019ab421250
3. (2E)-oct-2-enoyl-CoA + H2O => (R)-3-hydroxyoctanoyl-CoA (EC 4.2.1.119)
   enzyme: enoyl-CoA hydratase 2, encoded by Zm00019ab101190, Zm00019ab201630, Zm00019ab269510, Zm00019ab309320, Zm00019ab431310
4. (R)-3-hydroxyoctanoyl-CoA + NAD+ => 3-oxooctanoyl-CoA + NADH + H+ (EC 1.1.1)
   no enzyme is linked to this step in the database
5. 4-coumarate + coenzyme A + ATP => (E)-4-coumaroyl-CoA + AMP + diphosphate (EC 6.2.1.12)
   enzyme: 4-coumarate--CoA ligase, encoded by Zm00019ab002810, Zm00019ab004830, Zm00019ab039870, Zm00019ab047760, Zm00019ab168230, Zm00019ab177750, Zm00019ab223530, Zm00019ab286520, Zm00019ab375990, Zm00019ab389720
6. (E)-4-coumaroyl-CoA + 3-oxooctanoyl-CoA + H2O => 4-coumaroylhexanoylmethane + 2 coenzyme A + CO2 (EC 2.3.1.-)
   no enzyme is linked to this step in the database

Genes (45): Zm00019ab080590, Zm00019ab080620, Zm00019ab090760, Zm00019ab115340, Zm00019ab143760, Zm00019ab147570, Zm00019ab148860, Zm00019ab185810, Zm00019ab186530, Zm00019ab190890, Zm00019ab191950, Zm00019ab191960, Zm00019ab352900, Zm00019ab364050, Zm00019ab375990, Zm00019ab391350, Zm00019ab394380, Zm00019ab397940, Zm00019ab403690, Zm00019ab420260, Zm00019ab017050, Zm00019ab080840, Zm00019ab119660, Zm00019ab139890, Zm00019ab157660, Zm00019ab160340, Zm00019ab235480, Zm00019ab249370, Zm00019ab363670, Zm00019ab366890, Zm00019ab421250, Zm00019ab101190, Zm00019ab201630, Zm00019ab269510, Zm00019ab309320, Zm00019ab431310, Zm00019ab002810, Zm00019ab004830, Zm00019ab039870, Zm00019ab047760, Zm00019ab168230, Zm00019ab177750, Zm00019ab223530, Zm00019ab286520, Zm00019ab389720

Pathway name: 6-gingerol analog biosynthesis (engineered)

Identifier: PWY-6920
Pathway class: Secondary Metabolite Biosynthesis
References: PMID 20836112, 16890967, 20836122

Summary (from the reference record of this pathway):
Ginger (Zingiber officinale) and turmeric (Curcuma longa) both belong to the ginger family (Zingiberaceae). They accumulate bioactive compounds in their rhizomes, gingerols in ginger and curcuminoids in turmeric [PMID 16890967]. Gingerols such as 6-gingerol, 6-dehydrogingerdione and 6-shogaol are known to have enormous human health beneficial effects, most notably anticancer. Gingerol biosynthesis is thus a highly desired target for bioengineer. However, the biosynthesis pathway of gingerols in planta is not fully understood [PMID 20836122, 16890967]. Recently, a combinatory pathway was successfully constructed and expressed in E. coli [PMID 20836122]. The system was composed of: 1) A short chain fatty acid CoA ligase from rice that efficiently converted octanoate, supplied in the medium, to octanoyl-CoA. 2) A portion of the beta oxidation pathway from yeast that included Pox1p (acyl-CoA oxidase) and Fox2p (bifunctional with 2-enoyl-CoA hydratase and 3S-hydroxyacyl-CoA dehydrogenase activities). This beta oxidation system converted octanoyl-CoA to its corresponding 3-oxoacyl-CoA, 3-oxooctanoyl-CoA. The yeast enzymes were chosen because of the bi-functional enzyme encoded by Fox2p so that only two enzymes, instead of three, are needed in the overall conversion. 3-oxoacyl-CoA thiolase was not over-expressed in this system so that over-produced 3-oxooctanoyl-CoA was not further metabolized via the rest of beta oxidation pathway. 3) A 4-coumarate CoA ligase from Lithospermum erythrorhizon that converted p-coumarate to p-coumaroyl-CoA. 4) And finally, a curcuminoid synthase (CUS) from rice that can effectively condense p-coumaroyl-CoA with 3-oxooctanoyl-CoA to form p-coumaroylhexanoylmethane, an analog of 6-dehydrogingerdione and 6-gingerol. The physiological role of the rice CUS in rice plants is unclear. Rice does not produce gingerols nor curcuminoids. Although several CUS have been identified from the curcuminoid-producing plant Curcuma longa [PMID 19622354, 19258320], it is not clear whether they have the same enzyme activity as the rice CUS in forming gingerol analogs. Gingerol synthase has not yet been identified in ginger [PMID 16890967]. The highest yield of p-coumaroylhexanoylmethane in the E. coli expression system was 84 mg/L.
